Pathway: One carbon pool by folate - Egibacter rhizosphaerae
KEGG pathway erz00670
Organism: Egibacter rhizosphaerae (Prokaryotes > Bacteria > Actinomycetota > Egibacter)
Genes are placed on KEGG's reference pathway by orthology. The organism may not use every step.
Class: Metabolism > Metabolism of cofactors and vitamins

[C1-unit interconversion, prokaryotes (module M00140, complete in this genome)]
1. Tetrahydrofolate <=> 5,10-Methylenetetrahydrofolate. 5,10-Methylenetetrahydrofolate + Glycine + H2O <=> Tetrahydrofolate + L-Serine (R00945, EC 2.1.2.1). Catalysed by glycine hydroxymethyltransferase: ER308_05930.
2. 5,10-Methylenetetrahydrofolate <=> 5,10-Methenyltetrahydrofolate. 5,10-Methylenetetrahydrofolate + NADP+ <=> 5,10-Methenyltetrahydrofolate + NADPH (R01220, EC 1.5.1.5). Catalysed by methylenetetrahydrofolate dehydrogenase (NADP+) / methenyltetrahydrofolate cyclohydrolase: ER308_14330.
3. 5,10-Methenyltetrahydrofolate <=> 10-Formyltetrahydrofolate. 5,10-Methenyltetrahydrofolate + H2O <=> 10-Formyltetrahydrofolate + H+ (R01655, EC 3.5.4.9). Catalysed by methylenetetrahydrofolate dehydrogenase (NADP+) / methenyltetrahydrofolate cyclohydrolase: ER308_14330.
4. 10-Formyltetrahydrofolate <=> Tetrahydrofolate. Tetrahydrofolate + Formate + ATP <=> ADP + Orthophosphate + 10-Formyltetrahydrofolate (R00943, EC 6.3.4.3). Catalysed by formate--tetrahydrofolate ligase: ER308_06635.

[Further reactions]
  5-Methyltetrahydrofolate <=> Tetrahydrofolate. 5-Methyltetrahydrofolate + L-Homocysteine <=> Tetrahydrofolate + L-Methionine (R00946, EC 2.1.1.13). Catalysed by 5-methyltetrahydrofolate--homocysteine methyltransferase: metH (ER308_18535).
  Tetrahydrofolate <=> 5,10-Methylenetetrahydrofolate. [Protein]-S8-aminomethyldihydrolipoyllysine + Tetrahydrofolate <=> Dihydrolipoylprotein + 5,10-Methylenetetrahydrofolate + Ammonia (R04125, EC 2.1.2.10). Catalysed by glycine cleavage system T protein (aminomethyltransferase): gcvT (ER308_09730).
  5,10-Methylenetetrahydrofolate => 5-Methyltetrahydrofolate. 5-Methyltetrahydrofolate + NAD+ <=> 5,10-Methylenetetrahydrofolate + NADH + H+ (R07168, EC 1.5.1.54). Catalysed by methylenetetrahydrofolate reductase (NADH): ER308_06640, ER308_18505.
  5,10-Methenyltetrahydrofolate => Folinic acid. Folinic acid <=> 5,10-Methenyltetrahydrofolate + H2O (R02300, EC 2.1.2.10). Catalysed by glycine cleavage system T protein (aminomethyltransferase): gcvT.
  Folinic acid => 5,10-Methenyltetrahydrofolate. ATP + Folinic acid + H+ <=> ADP + Orthophosphate + 5,10-Methenyltetrahydrofolate (R02301, EC 6.3.3.2). Catalysed by 5-formyltetrahydrofolate cyclo-ligase: ER308_00990, ER308_16915.
  5,10-Methenyltetrahydrofolate => Tetrahydrofolate. 5'-Phosphoribosylglycinamide + 5,10-Methenyltetrahydrofolate + H2O <=> 5'-Phosphoribosyl-N-formylglycinamide + Tetrahydrofolate (R04326, EC 2.1.2.2). Catalysed by phosphoribosylglycinamide formyltransferase 1: ER308_14250.
  10-Formyltetrahydrofolate => Tetrahydrofolate. L-Methionyl-tRNA + 10-Formyltetrahydrofolate <=> Tetrahydrofolate + N-Formylmethionyl-tRNA (R03940, EC 2.1.2.9). Catalysed by methionyl-tRNA formyltransferase: ER308_19555, ER308_16840.
  10-Formyltetrahydrofolate <=> Tetrahydrofolate. 10-Formyltetrahydrofolate + 5'-Phosphoribosylglycinamide <=> Tetrahydrofolate + 5'-Phosphoribosyl-N-formylglycinamide (R04325, EC 2.1.2.2). Catalysed by phosphoribosylglycinamide formyltransferase 1: ER308_14250.
  10-Formyltetrahydrofolate <=> Tetrahydrofolate. 10-Formyltetrahydrofolate + 1-(5'-Phosphoribosyl)-5-amino-4-imidazolecarboxamide <=> Tetrahydrofolate + 1-(5'-Phosphoribosyl)-5-formamido-4-imidazolecarboxamide (R04560, EC 2.1.2.3). Catalysed by phosphoribosylaminoimidazolecarboxamide formyltransferase / IMP cyclohydrolase: purH (ER308_14255).

[Modules complete in this genome]
  Methionine degradation (M00035)
  C1-unit interconversion, prokaryotes (M00140)
  Betaine biosynthesis, choline => betaine (M00555)
  Glycine cleavage system (M00621)
